LPS O-antigen biosynthesis in Marinobacter daqiaonensis

Class: Bacterial outer membrane biogenesis. Proteins placed by automatic annotation (unreviewed entries).

Member: dTDP-4-dehydrorhamnose reductase (EC 1.1.1.133). Genes: SAMN05216203_1028 (A0A1I6H9N0), SAMN05216203_2666 (A0A1I6J563)
  dTDP-beta-L-rhamnose + NADP(+) = dTDP-4-dehydro-beta-L-rhamnose + NADPH + H(+) [RHEA:21796]
Member: UDP-N-acetylglucosamine--undecaprenyl-phosphate N-acetylglucosaminephosphotransferase (EC 2.7.8.33). Genes: wecA (SAMN05216203_1009, A0A1I6H8U1)
  di-trans,octa-cis-undecaprenyl phosphate + UDP-N-acetyl-alpha-D-glucosamine = N-acetyl-alpha-D-glucosaminyl-di-trans,octa-cis-undecaprenyl diphosphate + UMP [RHEA:28090]
